Organism: Panicum hallii
Source: MapMan bin assignment (PLAZA 5.0)

Genes assigned to this bin (2):
- Pahal.2G024600
- Pahal.6G024100

MapMan bin: Carbohydrate metabolism > nucleotide sugar biosynthesis > UDP-N-acetylglucosamine biosynthesis > salvage biosynthesis > N-acetylglucosamine kinase
Identifier: 3.13.9.2.1
Parent bin: Carbohydrate metabolism > nucleotide sugar biosynthesis > UDP-N-acetylglucosamine biosynthesis > salvage biosynthesis
